# Nvl
Organism: Mus musculus (translated from human by orthology)
Evidence: text mining, prediction, high-throughput screens or automatic expansion of pathway diagrams; not curated as such by hand
Identifier: Q9DBY8
Protein name: Nuclear valosin-containing protein-like

Text-mined or predicted regulation:
1. Hif1a (Hypoxia-inducible factor 1-alpha) regulates transcription of Nvl [PAZAR, DoRothEA confidence D; PMID 21447827]
2. Transcription factors without a cited paper, each regulates transcription of Nvl: Ctcf [ARACNe-GTEx, PAZAR, DoRothEA confidence D]; E2f4, Esr1, Ets1, Foxa1, Gata2, Gata3, Prdm14, Stat1, Tfap2c [PAZAR, DoRothEA confidence D]; Glyr1, Hoxa9, Hoxb13, Snapc4, Terf1 [ReMap, DoRothEA confidence D]